A KEGG organism pathway
Organism: Kocuria sp. KD4 (Prokaryotes > Bacteria > Actinomycetota > Kocuria)
The steps and any description are KEGG's general ones. This genome's genes are matched to them by orthology.

## Reactions
* UDP-glucose <=> UDP-glucuronate. UDP-glucose + H2O + 2 NAD+ <=> UDP-glucuronate + 2 NADH + 2 H+ (R00286, EC 1.1.1.22). Catalysed by UDPglucose 6-dehydrogenase: HBK84_06690.
* Xylitol <=> D-Xylulose. Xylitol + NAD+ <=> D-Xylulose + NADH + H+ (R01896, EC 1.1.1.14). Catalysed by L-iditol 2-dehydrogenase: HBK84_09305.
* D-Xylulose <=> D-Xylulose 5-phosphate. ATP + D-Xylulose <=> ADP + D-Xylulose 5-phosphate (R01639, EC 2.7.1.17). Catalysed by xylulokinase: xylB (HBK84_09340).
* D-Glucose 1-phosphate => UDP-glucose. UTP + D-Glucose 1-phosphate <=> Diphosphate + UDP-glucose (R00289, EC 2.7.7.9). Catalysed by UTP--glucose-1-phosphate uridylyltransferase: galU (HBK84_03735).
* D-Mannonate <=> 2-Dehydro-3-deoxy-D-gluconate. D-Mannonate <=> 2-Dehydro-3-deoxy-D-gluconate + H2O (R05606, EC 4.2.1.8). Catalysed by mannonate dehydratase: HBK84_10980.
* D-Ribulose 5-phosphate <=> D-Xylulose 5-phosphate (R01529, EC 5.1.3.1). Catalysed by ribulose-phosphate 3-epimerase: rpe (HBK84_06140).

This pathway is Pentose and glucuronate interconversions - Kocuria sp. KD4.
KEGG pathway kod00040
Class: Metabolism > Carbohydrate metabolism
